Glutathione biosynthesis in Pontibacter lucknowensis

Class: Sulfur metabolism. Proteins placed by automatic annotation (unreviewed entries).

Sub-pathway: glutathione from L-cysteine and L-glutamate
Step 2 of 2: glutathione synthase (EC 6.3.2.3). Genes: gshB (SAMN05421545_0989, A0A1N6UP58)
  gamma-L-glutamyl-L-cysteine + glycine + ATP = glutathione + ADP + phosphate + H(+) [RHEA:13557]
